Biosynthesis of various plant secondary metabolites - Sulfurimonas sediminis
KEGG pathway ssei00999
Organism: Sulfurimonas sediminis (Prokaryotes > Bacteria > Campylobacterota > Sulfurimonas)
The steps and any description are KEGG's general ones. This genome's genes are matched to them by orthology.
Class: Metabolism > Biosynthesis of other secondary metabolites

Reactions:
L-Methionine => S-Adenosyl-L-methionine. Orthophosphate + Diphosphate + S-Adenosyl-L-methionine <=> ATP + L-Methionine + H2O (R00177, EC 2.5.1.6). Catalysed by S-adenosylmethionine synthetase: FJR45_02770.
3-Dehydroshikimate => 3,5-Dehydroshikimate. 3-Dehydroshikimate + NADP+ <=> 3,5-Dehydroshikimate + NADPH + H+ (R12885, EC 1.1.1.25). Catalysed by shikimate dehydrogenase: FJR45_07525.
